Organism: Canis lupus familiaris

Receptors in cell-cell communication lists:
1. CCR2: listed by ConnectomeDB2025; inferred from the human pair; PMID 28698550

Ligand: MSMP